MapMan bin: Photosynthesis > photorespiration > glycerate kinase
Species: Marchantia polymorpha
Database: MapMan bin assignment (PLAZA 5.0)
Identifier: 1.3.7
Parent bin: Photosynthesis > photorespiration

Genes assigned to this bin (1):
- Mapoly0010s0209
